Solute transport > primary active transport > ABC superfamily
Solanum tuberosum, MapMan bin assignment (PLAZA 5.0)

Identifier: 24.1.3
Parent bin: Solute transport > primary active transport
Child terms with annotated genes: Solute transport > primary active transport > ABC superfamily > ABC1 family (41); Solute transport > primary active transport > ABC superfamily > ABC2 family (50)

Solute transport > primary active transport > ABC superfamily > ABC1 family (41):
- LOC102585402 (ABC transporter B family member 9-like)
- LOC102585673 (ABC transporter B family member 15-like)
- LOC102586029 (ABC transporter B family member 25)
- LOC102587951 (ABC transporter C family member 5)
- LOC102587959 (ABC transporter B family member 19)
- LOC102588391 (ABC transporter C family member 14-like)
- LOC102590403 (ABC transporter C family member 3)
- LOC102590445 (ABC transporter B family member 11-like)
- LOC102593711 (ABC transporter B family member 9-like)
- LOC102594319 (ABC transporter C family member 8)
- LOC102594457 (ABC transporter C family member 10-like)
- LOC102595270 (ABC transporter C family member 4)
- LOC102595609 (ABC transporter B family member 15-like)
- LOC102595886 (ABC transporter B family member 11-like)
- LOC102600416 (putative multidrug resistance protein)
- LOC102600536 (ABC transporter B family member 29, chloroplastic)
- LOC102600853 (ABC transporter B family member 15-like)
- LOC102601060 (ABC transporter B family member 2-like)
- LOC102605925 (putative ABC transporter C family member 15)
- PGSC0003DMG400005483
- PGSC0003DMG400006594
- PGSC0003DMG400007294
- PGSC0003DMG400007340
- PGSC0003DMG400007351
- PGSC0003DMG400007352
- PGSC0003DMG400007353
- PGSC0003DMG400007399
- PGSC0003DMG400007412
- PGSC0003DMG400011612
- PGSC0003DMG400012167
- PGSC0003DMG400017432
- PGSC0003DMG400017456
- PGSC0003DMG400018795
- PGSC0003DMG400021922
- PGSC0003DMG400022905
- PGSC0003DMG400027026
- PGSC0003DMG400028893
- PGSC0003DMG400029157
- PGSC0003DMG401009662
- PGSC0003DMG402004392
- PMDR1 (P-glycoprotein)

Solute transport > primary active transport > ABC superfamily > ABC2 family (50):
- LOC102578847 (ABC transporter G family member 35-like)
- LOC102579805 (ABC transporter G family member 14)
- LOC102580241 (ABC transporter G family member 6-like)
- LOC102580487 (pleiotropic drug resistance protein 2-like)
- LOC102580570 (ABC transporter G family member 6-like)
- LOC102580615 (ABC transporter G family member 28-like)
- LOC102580749 (ABC transporter G family member 10-like)
- LOC102581373 (ABC transporter G family member 22-like)
- LOC102584018 (pleiotropic drug resistance protein 1)
- LOC102584048 (ABC transporter A family member 2)
- LOC102585442 (pleiotropic drug resistance protein 2)
- LOC102585621 (ABC transporter G family member 11-like)
- LOC102586259 (ABC transporter G family member 21)
- LOC102587948 (ABC transporter A family member 7-like)
- LOC102588270 (ABC transporter A family member 2-like)
- LOC102589437 (ABC transporter G family member 3-like)
- LOC102592097 (ABC transporter G family member 15-like)
- LOC102596194 (ABC transporter G family member 1)
- LOC102596308 (ABC transporter G family member 20-like)
- LOC102598004 (ABC transporter G family member 3)
- LOC102598518 (ABC transporter G family member 25)
- LOC102598552 (ABC transporter G family member 9-like)
- LOC102598584 (ABC transporter G family member 4-like)
- LOC102598831 (pleiotropic drug resistance protein 1-like)
- LOC102600699 (ABC transporter G family member 11-like)
- LOC102600750 (ABC transporter G family member 14-like)
- LOC102601253 (pleiotropic drug resistance protein 1-like)
- LOC102602360 (ABC transporter G family member 5)
- LOC102602720 (ABC transporter G family member 10)
- LOC102602737 (ABC transporter G family member 11-like)
- LOC102603356 (ABC transporter G family member 7)
- LOC102604373 (ABC transporter G family member 23)
- PDR1 (ABC transporter G family member 32)
- PDR2 (pleiotropic drug resistance protein 1-like)
- PGSC0003DMG400007318
- PGSC0003DMG400015343
- PGSC0003DMG400016797
- PGSC0003DMG400018249
- PGSC0003DMG400019165
- PGSC0003DMG400019295
- PGSC0003DMG400019478
- PGSC0003DMG400021343
- PGSC0003DMG400023388
- PGSC0003DMG400026543
- PGSC0003DMG400026971
- PGSC0003DMG400040310
- PGSC0003DMG401002262
- PGSC0003DMG401013112
- PGSC0003DMG402002262
- PGSC0003DMG402013112
